A KEGG organism pathway
Organism: Leptopilina boulardi (Eukaryotes > Animals > Insects > Hymenoptera)
The steps and any description are KEGG's general ones. This genome's genes are matched to them by orthology.
Only part of this genome's gene assignments is listed here.

## Interactions and regulation (reference wiring, genes placed by orthology)
* 127279038 [CTNNB1] is linked to alpha-Cat (relation type not given).
* 127281170 [ITGB1]/127290282 [ITGB1]/127291260 [ITGB1] activates Ilk.
* Ilk phosphorylates Pax.
* Pax activates Arp1 group (Arp1, 127289311 [ACTB_G1], 127289312 [ACTB_G1], 127289313 [ACTB_G1]).
* Pi3K21B/Pi3K92E activates 127284132 [CDC42]/127284754 [CDC42].
* Arp2 group (Arp2, Arp3, Arpc5, Arpc4, Arpc3A, Arpc1, Arpc2) activates Arp1 group.
* Rho1 activates Arp1 group.
* Vinc activates Arp1 group.

## Genes
* Pi3K92E (127279254): phosphatidylinositol-4,5-bisphosphate 3-kinase catalytic subunit alpha/beta/delta [K00922; EC 2.7.1.153]
* shi (127280011): dynamin 1/3 [K01528; EC 3.6.5.5]
* 127279038: catenin beta 1 [K02105]
* Pi3K21B (127288195): phosphoinositide-3-kinase regulatory subunit alpha/beta/delta [K02649]
* 127277083: ras-like GTP-binding protein RhoL [K04392]
* Mtl (127281079): ras-related C3 botulinum toxin substrate 1 [K04392]
* 127284132: cdc42 homolog [K04393]
* 127284754: cdc42 homolog [K04393]
* Crk (127289625): C-crk adapter molecule crk [K04438]
* Rho1 (127291534): Ras homolog gene family, member A [K04513]
* Chc (127290473): clathrin heavy chain [K04646]
* Cbl (127290631): E3 ubiquitin-protein ligase CBL [K04707; EC 2.3.2.27]
* alpha-Cat (127278555): catenin alpha [K05691]
* Arp1 (127282007): actin-5C [K05692]
* 127289311: actin, muscle-like [K05692]
* 127289312: actin, muscle [K05692]
* 127289313: actin, muscle-like [K05692]
* Vinc (127289628): vinculin [K05700]
* Src64B (127283518): tyrosine-protein kinase Src64B isoform X1 [K05704; EC 2.7.10.2]
* 127281170: integrin beta-PS-like [K05719]
* 127290282: integrin beta-PS-like isoform X1 [K05719]
* 127291260: integrin beta-PS-like [K05719]
* Arpc5 (127283621): actin related protein 2/3 complex, subunit 5 [K05754]
* Arpc4 (127290559): actin related protein 2/3 complex, subunit 4 [K05755]
* Arpc3A (127287277): actin related protein 2/3 complex, subunit 3 [K05756]
* Arpc1 (127289698): actin related protein 2/3 complex, subunit 1A/1B [K05757]
* Arpc2 (127289502): actin related protein 2/3 complex, subunit 2 [K05758]
* Pax (127284177): paxillin [K05760]
* Ilk (127282677): integrin-linked protein kinase homolog pat-4 [K06272; EC 2.7.11.1]
* 127290557: caveolin 1 [K06278]
* Shc (127277360): SHC-transforming protein 1 [K06279]
* Ced-12 (127281562): engulfment and cell motility protein 1 [K12366]
* PolZ2 (127290942): mitotic spindle assembly checkpoint protein MAD2B isoform X1 [K13728]
* Septin2 (127288840): septin-2 [K16939]
* Septin1 (127288659): septin-1 [K16942]
* Arp2 (127283346): actin-related protein 2 [K17260]
* Arp3 (127288583): actin-related protein 3 [K18584]

The pathway described above: Bacterial invasion of epithelial cells - Leptopilina boulardi
KEGG pathway lbd05100
Class: Human Diseases > Infectious disease: bacterial
